CTP biosynthesis via salvage pathway in Mesoplasma entomophilum

Class: Pyrimidine metabolism. Proteins placed by automatic annotation (unreviewed entries).

Sub-pathway: CTP from cytidine
Step 1 of 3: uridine/cytidine kinase (EC 2.7.1.48). Genes: CS528_01645 (A0A3S5XYW1)
  cytidine + ATP = CMP + ADP + H(+) [RHEA:24674]
  uridine + ATP = UMP + ADP + H(+) [RHEA:16825]
